Organism: Carica papaya
Source: PapayaCyc enzyme list, placed on PMN pathways by enzyme name (computationally predicted pathway/genome database)

Reaction steps:
1. chlorophyllide b + phytyl diphosphate + 2 H+ => chlorophyll b + diphosphate (EC 2.5.1.62)
   no enzyme is linked to this step in the database
   follows step 7
2. chlorophyll b + NAD(P)H => 71-hydroxychlorophyll a + NAD(P)+ (EC 1.1.1.294)
   enzyme: chlorophyll b reductase, encoded by EVM.TU.SUPERCONTIG_23.100, EVM.TU.SUPERCONTIG_937.2, evm.TU.contig_44004
3. 71-hydroxychlorophyll a + 2 reduced ferredoxin [iron-sulfur] cluster + 2 H+ => chlorophyll a + 2 oxidized ferredoxin [iron-sulfur] cluster + H2O (EC 1.17.7.2)
   enzyme: 71-hydroxychlorophyll a reductase, encoded by EVM.TU.SUPERCONTIG_59.55
4. chlorophyll a + diphosphate => chlorophyllide a + phytyl diphosphate + H+ (EC 2.5.1.62)
   enzyme: chlorophyll synthetase, encoded by EVM.TU.SUPERCONTIG_11.77
5. chlorophyllide a + dioxygen + NADPH + H+ => 71-hydroxychlorophyllide a + H2O + NADP+ (EC 1.13.12.14)
   enzyme: Chlorophyllide a oxygenase, encoded by EVM.TU.SUPERCONTIG_64.91
6. 71-hydroxychlorophyllide a + dioxygen + NADPH + H+ => 71-dihydroxychlorophyllide a + H2O + NADP+ (EC 1.13.12.14)
   enzyme: 71-hydroxychlorophyllide a monooxygenase, encoded by EVM.TU.SUPERCONTIG_64.91
7. 71-dihydroxychlorophyllide a => chlorophyllide b + H2O (spontaneous)

Genes (6): EVM.TU.SUPERCONTIG_23.100, EVM.TU.SUPERCONTIG_937.2, evm.TU.contig_44004, EVM.TU.SUPERCONTIG_59.55, EVM.TU.SUPERCONTIG_11.77, EVM.TU.SUPERCONTIG_64.91

Pathway name: chlorophyll cycle

Identifier: PWY-5068
Synonyms: chlorophyll b biosynthesis
Pathway class: Chlorophyll a Biosynthesis
Linked pathways: chlorophyll a -> chlorophyll a degradation I; phytyl diphosphate -> phytyl diphosphate biosynthesis; chlorophyllide a -> 3,8-divinyl-chlorophyllide a biosynthesis I (aerobic, light-dependent)
Evidence in the reference record: computational
References: PMID 9770552

Summary (from the reference record of this pathway):
General Information: Chlorophyll a (Chla) and chlorophyll b (Chlb) are the light harvesting pigments that function to capture photons and transfer them to the reaction centers. Chla and Chlb share the same structure except for the side chain at C-7 which is a methyl group in Chla and a formyl group in Chlb. Whereas the biosynthesis of Chla has been widely reported (see chlorophyll a biosynthesis I and chlorophyll a biosynthesis II), that of Chlb has been more elusive. Although it has long been known that Chla appears before Chlb when chlorophyll synthesis begins, little was known of the formation of the formyl group of Chlb. The discovery of the chlorophyllide a oxidase (CAO) showed that this enzyme was sufficient for the transition of a- to b-type chlorophyll pigments [PMID 10758481, 10468639]. The subsequent reduction of Chlb, back to Chla (and its hydrolysis to chlorophyllide a) suggested the existence of a cyclic pathway for chlorophylls interconversion [PMID 8576141, 16228557].
